ORGLA09G0098000 targets (part 3 of 3)
Oryza glaberrima, PlantRegMap

Method: promoter motif matches that lie in conserved elements or pass the FunTFBS conservation filter

Targets with a motif in a conserved element, continued:
ORGLA04G0178200, ORGLA04G0178300, ORGLA04G0179200, ORGLA04G0179400, ORGLA04G0179900, ORGLA04G0187500, ORGLA04G0188200, ORGLA04G0189100, ORGLA04G0190100, ORGLA04G0190800, ORGLA04G0192800, ORGLA04G0194300, ORGLA04G0194400, ORGLA04G0196000, ORGLA04G0196100, ORGLA04G0196900, ORGLA04G0201200, ORGLA04G0203600, ORGLA04G0204100, ORGLA04G0204500, ORGLA04G0205400, ORGLA04G0205700, ORGLA04G0206000, ORGLA04G0209500, ORGLA04G0209700,
ORGLA04G0210200, ORGLA04G0211700, ORGLA04G0212100, ORGLA04G0213500, ORGLA04G0213700, ORGLA04G0215800, ORGLA04G0215900, ORGLA04G0216700, ORGLA04G0218300, ORGLA04G0219000, ORGLA04G0220000, ORGLA04G0221900, ORGLA04G0222400, ORGLA04G0223900, ORGLA04G0226000, ORGLA04G0226900, ORGLA04G0231100, ORGLA04G0231800, ORGLA04G0232400, ORGLA04G0234200, ORGLA04G0234300, ORGLA04G0234400, ORGLA04G0234700, ORGLA04G0237600, ORGLA04G0238100,
ORGLA04G0239300, ORGLA04G0240200, ORGLA04G0240700, ORGLA04G0243000, ORGLA04G0243900, ORGLA04G0245100, ORGLA04G0245300, ORGLA04G0246100, ORGLA04G0246700, ORGLA04G0247200, ORGLA04G0247300, ORGLA04G0249900, ORGLA04G0253000, ORGLA04G0253700, ORGLA04G0254600, ORGLA04G0256700, ORGLA04G0257600, ORGLA04G0257700, ORGLA04G0259200, ORGLA04G0260200, ORGLA04G0260500, ORGLA04G0263500, ORGLA04G0263600, ORGLA04G0265100, ORGLA04G0265200,
ORGLA04G0265600, ORGLA04G0267200, ORGLA04G0268400, ORGLA04G0270800, ORGLA04G0281500, ORGLA05G0001300, ORGLA05G0001400, ORGLA05G0001500, ORGLA05G0004700, ORGLA05G0006200, ORGLA05G0008000, ORGLA05G0008100, ORGLA05G0008200, ORGLA05G0008300, ORGLA05G0008600, ORGLA05G0008700, ORGLA05G0010400, ORGLA05G0011100, ORGLA05G0011700, ORGLA05G0011900, ORGLA05G0013700, ORGLA05G0015400, ORGLA05G0016600, ORGLA05G0017700, ORGLA05G0019300,
ORGLA05G0019800, ORGLA05G0020300, ORGLA05G0022200, ORGLA05G0023900, ORGLA05G0026400, ORGLA05G0027800, ORGLA05G0027900, ORGLA05G0028900, ORGLA05G0029300, ORGLA05G0030500, ORGLA05G0030700, ORGLA05G0031300, ORGLA05G0032000, ORGLA05G0032300, ORGLA05G0033000, ORGLA05G0033100, ORGLA05G0035400, ORGLA05G0035500, ORGLA05G0035900, ORGLA05G0036400, ORGLA05G0036800, ORGLA05G0036900, ORGLA05G0037000, ORGLA05G0039600, ORGLA05G0040800,
ORGLA05G0041800, ORGLA05G0044100, ORGLA05G0044400, ORGLA05G0045100, ORGLA05G0045600, ORGLA05G0045700, ORGLA05G0046700, ORGLA05G0047000, ORGLA05G0048100, ORGLA05G0048300, ORGLA05G0048500, ORGLA05G0049200, ORGLA05G0050100, ORGLA05G0050600, ORGLA05G0051300, ORGLA05G0052100, ORGLA05G0053400, ORGLA05G0057800, ORGLA05G0059000, ORGLA05G0059200, ORGLA05G0059900, ORGLA05G0060400, ORGLA05G0061000, ORGLA05G0063500, ORGLA05G0064300,
ORGLA05G0065800, ORGLA05G0065900, ORGLA05G0068800, ORGLA05G0069800, ORGLA05G0070800, ORGLA05G0073500, ORGLA05G0073800, ORGLA05G0073900, ORGLA05G0074200, ORGLA05G0077700, ORGLA05G0081700, ORGLA05G0083900, ORGLA05G0085600, ORGLA05G0088400, ORGLA05G0089100, ORGLA05G0090200, ORGLA05G0091400, ORGLA05G0096400, ORGLA05G0098800, ORGLA05G0105700, ORGLA05G0106200, ORGLA05G0107900, ORGLA05G0108000, ORGLA05G0108100, ORGLA05G0108200,
ORGLA05G0109100, ORGLA05G0109200, ORGLA05G0110300, ORGLA05G0111000, ORGLA05G0111400, ORGLA05G0112300, ORGLA05G0112600, ORGLA05G0112900, ORGLA05G0113600, ORGLA05G0114100, ORGLA05G0115000, ORGLA05G0115200, ORGLA05G0115700, ORGLA05G0118300, ORGLA05G0123500, ORGLA05G0123700, ORGLA05G0126900, ORGLA05G0128400, ORGLA05G0129600, ORGLA05G0131000, ORGLA05G0131400, ORGLA05G0132600, ORGLA05G0133400, ORGLA05G0136000, ORGLA05G0136100,
ORGLA05G0136500, ORGLA05G0137200, ORGLA05G0138000, ORGLA05G0139800, ORGLA05G0140300, ORGLA05G0141000, ORGLA05G0141800, ORGLA05G0142000, ORGLA05G0142300, ORGLA05G0142400, ORGLA05G0144500, ORGLA05G0144600, ORGLA05G0146100, ORGLA05G0146600, ORGLA05G0147500, ORGLA05G0147600, ORGLA05G0149600, ORGLA05G0150200, ORGLA05G0150600, ORGLA05G0151000, ORGLA05G0153400, ORGLA05G0154700, ORGLA05G0156100, ORGLA05G0156600, ORGLA05G0157600,
ORGLA05G0158300, ORGLA05G0158900, ORGLA05G0159100, ORGLA05G0159400, ORGLA05G0161400, ORGLA05G0161500, ORGLA05G0161800, ORGLA05G0161900, ORGLA05G0162800, ORGLA05G0163500, ORGLA05G0164000, ORGLA05G0164600, ORGLA05G0165800, ORGLA05G0166000, ORGLA05G0166300, ORGLA05G0166900, ORGLA05G0167300, ORGLA05G0169700, ORGLA05G0171500, ORGLA05G0177300, ORGLA05G0178700, ORGLA05G0178900, ORGLA05G0180900, ORGLA05G0184000, ORGLA05G0184400,
ORGLA05G0184900, ORGLA05G0190900, ORGLA05G0191800, ORGLA05G0193400, ORGLA05G0193600, ORGLA05G0194800, ORGLA05G0195000, ORGLA05G0195100, ORGLA05G0195900, ORGLA05G0198500, ORGLA05G0200200, ORGLA05G0202100, ORGLA05G0202500, ORGLA05G0202900, ORGLA05G0203300, ORGLA05G0204400, ORGLA05G0206600, ORGLA05G0206700, ORGLA05G0207000, ORGLA05G0207900, ORGLA05G0208900, ORGLA05G0210200, ORGLA05G0210300, ORGLA05G0212000, ORGLA05G0212200,
ORGLA05G0215400, ORGLA05G0215600, ORGLA05G0218100, ORGLA05G0218200, ORGLA05G0218300, ORGLA05G0219100, ORGLA05G0219500, ORGLA05G0222700, ORGLA05G0223300, ORGLA05G0224100, ORGLA05G0224200, ORGLA05G0224500, ORGLA05G0225800, ORGLA05G0225900, ORGLA05G0226400, ORGLA05G0228100, ORGLA05G0229700, ORGLA05G0229900, ORGLA05G0230400, ORGLA05G0232600, ORGLA05G0233100, ORGLA05G0233200, ORGLA05G0233300, ORGLA05G0234100, ORGLA05G0234600,
ORGLA05G0235000, ORGLA05G0236600, ORGLA05G0237500, ORGLA05G0238900, ORGLA05G0239100, ORGLA05G0245100, ORGLA06G0000300, ORGLA06G0001500, ORGLA06G0002400, ORGLA06G0007000, ORGLA06G0008200, ORGLA06G0009400, ORGLA06G0010500, ORGLA06G0010600, ORGLA06G0015000, ORGLA06G0016300, ORGLA06G0017000, ORGLA06G0017300, ORGLA06G0017400, ORGLA06G0018000, ORGLA06G0019000, ORGLA06G0019400, ORGLA06G0020200, ORGLA06G0020500, ORGLA06G0022900,
ORGLA06G0023400, ORGLA06G0023500, ORGLA06G0023900, ORGLA06G0024100, ORGLA06G0027500, ORGLA06G0028900, ORGLA06G0032700, ORGLA06G0033400, ORGLA06G0034400, ORGLA06G0034500, ORGLA06G0035500, ORGLA06G0035700, ORGLA06G0036300, ORGLA06G0036400, ORGLA06G0037300, ORGLA06G0038400, ORGLA06G0039700, ORGLA06G0041300, ORGLA06G0041500, ORGLA06G0041600, ORGLA06G0041700, ORGLA06G0042200, ORGLA06G0042800, ORGLA06G0043100, ORGLA06G0043500,
ORGLA06G0043700, ORGLA06G0044200, ORGLA06G0045800, ORGLA06G0045900, ORGLA06G0047500, ORGLA06G0047600, ORGLA06G0048500, ORGLA06G0049900, ORGLA06G0050300, ORGLA06G0051100, ORGLA06G0051900, ORGLA06G0056100, ORGLA06G0056900, ORGLA06G0057600, ORGLA06G0057700, ORGLA06G0057800, ORGLA06G0058400, ORGLA06G0060500, ORGLA06G0062000, ORGLA06G0062200, ORGLA06G0062300, ORGLA06G0063600, ORGLA06G0066300, ORGLA06G0067300, ORGLA06G0067500,
ORGLA06G0068700, ORGLA06G0068800, ORGLA06G0069900, ORGLA06G0070500, ORGLA06G0073500, ORGLA06G0074400, ORGLA06G0074600, ORGLA06G0074800, ORGLA06G0075000, ORGLA06G0075200, ORGLA06G0077400, ORGLA06G0077800, ORGLA06G0079100, ORGLA06G0083400, ORGLA06G0083500, ORGLA06G0087700, ORGLA06G0088200, ORGLA06G0089100, ORGLA06G0091500, ORGLA06G0091900, ORGLA06G0092200, ORGLA06G0092400, ORGLA06G0093100, ORGLA06G0093800, ORGLA06G0093900,
ORGLA06G0094900, ORGLA06G0096400, ORGLA06G0096700, ORGLA06G0096800, ORGLA06G0098800, ORGLA06G0100800, ORGLA06G0104000, ORGLA06G0104400, ORGLA06G0107800, ORGLA06G0116800, ORGLA06G0117500, ORGLA06G0118200, ORGLA06G0118300, ORGLA06G0118800, ORGLA06G0119300, ORGLA06G0120100, ORGLA06G0120500, ORGLA06G0127400, ORGLA06G0131100, ORGLA06G0132800, ORGLA06G0132900, ORGLA06G0133400, ORGLA06G0134900, ORGLA06G0136800, ORGLA06G0137100,
ORGLA06G0138900, ORGLA06G0139400, ORGLA06G0140300, ORGLA06G0140700, ORGLA06G0142600, ORGLA06G0142900, ORGLA06G0144800, ORGLA06G0145300, ORGLA06G0147400, ORGLA06G0150400, ORGLA06G0150800, ORGLA06G0151200, ORGLA06G0151800, ORGLA06G0152300, ORGLA06G0152400, ORGLA06G0152500, ORGLA06G0154300, ORGLA06G0158000, ORGLA06G0158500, ORGLA06G0158600, ORGLA06G0160700, ORGLA06G0164000, ORGLA06G0165600, ORGLA06G0165800, ORGLA06G0166300,
ORGLA06G0166400, ORGLA06G0166900, ORGLA06G0167000, ORGLA06G0168400, ORGLA06G0169800, ORGLA06G0170700, ORGLA06G0171700, ORGLA06G0174300, ORGLA06G0174400, ORGLA06G0174500, ORGLA06G0175700, ORGLA06G0178200, ORGLA06G0180700, ORGLA06G0183800, ORGLA06G0184800, ORGLA06G0186800, ORGLA06G0189000, ORGLA06G0189800, ORGLA06G0190100, ORGLA06G0191600, ORGLA06G0192600, ORGLA06G0192900, ORGLA06G0193100, ORGLA06G0194300, ORGLA06G0195100,
ORGLA06G0195300, ORGLA06G0197100, ORGLA06G0197800, ORGLA06G0198100, ORGLA06G0198200, ORGLA06G0199500, ORGLA06G0199600, ORGLA06G0200600, ORGLA06G0200700, ORGLA06G0200900, ORGLA06G0201500, ORGLA06G0202700, ORGLA06G0205100, ORGLA06G0207500, ORGLA06G0209800, ORGLA06G0210300, ORGLA06G0210500, ORGLA06G0210800, ORGLA06G0216800, ORGLA06G0218600, ORGLA06G0218700, ORGLA06G0220700, ORGLA06G0221700, ORGLA06G0221800, ORGLA06G0222500,
ORGLA06G0222900, ORGLA06G0223000, ORGLA06G0223400, ORGLA06G0223700, ORGLA06G0223800, ORGLA06G0223900, ORGLA06G0225200, ORGLA06G0225900, ORGLA06G0226500, ORGLA06G0226900, ORGLA06G0229000, ORGLA06G0229500, ORGLA06G0230100, ORGLA06G0230800, ORGLA06G0231000, ORGLA06G0232000, ORGLA06G0235400, ORGLA06G0236100, ORGLA06G0237700, ORGLA06G0238700, ORGLA06G0240700, ORGLA06G0246300, ORGLA06G0247800, ORGLA06G0255200, ORGLA06G0256200,
ORGLA06G0257400, ORGLA06G0264700, ORGLA06G0265600, ORGLA06G0265800, ORGLA06G0272700, ORGLA06G0288000, ORGLA06G0288200, ORGLA06G0291300, ORGLA06G0292100, ORGLA06G0292200, ORGLA07G0001200, ORGLA07G0001300, ORGLA07G0001800, ORGLA07G0002600, ORGLA07G0005700, ORGLA07G0008400, ORGLA07G0008500, ORGLA07G0008600, ORGLA07G0013300, ORGLA07G0015100, ORGLA07G0017300, ORGLA07G0019900, ORGLA07G0020400, ORGLA07G0022900, ORGLA07G0024500,
ORGLA07G0026300, ORGLA07G0026400, ORGLA07G0027200, ORGLA07G0029800, ORGLA07G0031700, ORGLA07G0032200, ORGLA07G0033200, ORGLA07G0034300, ORGLA07G0039300, ORGLA07G0040200, ORGLA07G0040400, ORGLA07G0041000, ORGLA07G0041300, ORGLA07G0047300, ORGLA07G0050800, ORGLA07G0051000, ORGLA07G0051700, ORGLA07G0053800, ORGLA07G0056400, ORGLA07G0059700, ORGLA07G0059800, ORGLA07G0061400, ORGLA07G0062700, ORGLA07G0063000, ORGLA07G0064200,
ORGLA07G0066500, ORGLA07G0067700, ORGLA07G0070500, ORGLA07G0074300, ORGLA07G0075000, ORGLA07G0075700, ORGLA07G0086200, ORGLA07G0090200, ORGLA07G0091400, ORGLA07G0092500, ORGLA07G0092700, ORGLA07G0095200, ORGLA07G0095700, ORGLA07G0096000, ORGLA07G0096800, ORGLA07G0099400, ORGLA07G0100400, ORGLA07G0110400, ORGLA07G0112400, ORGLA07G0115500, ORGLA07G0115700, ORGLA07G0117000, ORGLA07G0117100, ORGLA07G0117400, ORGLA07G0118500,
ORGLA07G0118900, ORGLA07G0120000, ORGLA07G0123000, ORGLA07G0123200, ORGLA07G0123800, ORGLA07G0124300, ORGLA07G0127200, ORGLA07G0127700, ORGLA07G0130300, ORGLA07G0130400, ORGLA07G0132900, ORGLA07G0134000, ORGLA07G0135900, ORGLA07G0140500, ORGLA07G0141200, ORGLA07G0141300, ORGLA07G0142900, ORGLA07G0144400, ORGLA07G0147400, ORGLA07G0148500, ORGLA07G0148900, ORGLA07G0149100, ORGLA07G0149200, ORGLA07G0149500, ORGLA07G0150100,
ORGLA07G0151600, ORGLA07G0151900, ORGLA07G0153300, ORGLA07G0154600, ORGLA07G0154900, ORGLA07G0156400, ORGLA07G0156600, ORGLA07G0158200, ORGLA07G0160100, ORGLA07G0161700, ORGLA07G0164500, ORGLA07G0164700, ORGLA07G0164900, ORGLA07G0165800, ORGLA07G0166200, ORGLA07G0166700, ORGLA07G0166800, ORGLA07G0167400, ORGLA07G0167500, ORGLA07G0168900, ORGLA07G0171900, ORGLA07G0172400, ORGLA07G0173100, ORGLA07G0174300, ORGLA07G0175100,
ORGLA07G0175500, ORGLA07G0175600, ORGLA07G0176000, ORGLA07G0177900, ORGLA07G0178400, ORGLA07G0180300, ORGLA07G0181200, ORGLA07G0182200, ORGLA07G0182400, ORGLA07G0183300, ORGLA07G0184100, ORGLA07G0185300, ORGLA07G0186400, ORGLA07G0187700, ORGLA07G0189300, ORGLA07G0189600, ORGLA07G0192100, ORGLA07G0193100, ORGLA07G0193800, ORGLA07G0194200, ORGLA07G0195300, ORGLA07G0195400, ORGLA07G0196100, ORGLA07G0196200, ORGLA07G0196600,
ORGLA07G0196700, ORGLA07G0197200, ORGLA07G0198900, ORGLA07G0200800, ORGLA07G0201200, ORGLA07G0203400, ORGLA07G0203800, ORGLA07G0204900, ORGLA07G0205000, ORGLA07G0207500, ORGLA07G0207700, ORGLA07G0208200, ORGLA07G0208700, ORGLA07G0208900, ORGLA07G0209500, ORGLA07G0210100, ORGLA07G0210500, ORGLA07G0210800, ORGLA07G0211100, ORGLA07G0211800, ORGLA07G0214400, ORGLA07G0216800, ORGLA07G0216900, ORGLA07G0217300, ORGLA07G0218100,
ORGLA07G0223200, ORGLA07G0223700, ORGLA07G0229500, ORGLA07G0236600, ORGLA07G0238400, ORGLA07G0238900, ORGLA07G0239000, ORGLA07G0245500, ORGLA07G0245800, ORGLA07G0246000, ORGLA07G0248900, ORGLA07G0249400, ORGLA07G0249600, ORGLA07G0250300, ORGLA07G0251000, ORGLA07G0251700, ORGLA07G0251900, ORGLA07G0256600, ORGLA07G0257500, ORGLA07G0259300, ORGLA07G0259900, ORGLA07G0260600, ORGLA07G0262700, ORGLA07G0264100, ORGLA07G0264500,
ORGLA07G0265200, ORGLA07G0265800, ORGLA07G0266100, ORGLA07G0268800, ORGLA08G0000200, ORGLA08G0000300, ORGLA08G0002900, ORGLA08G0003100, ORGLA08G0003700, ORGLA08G0004200, ORGLA08G0005300, ORGLA08G0005400, ORGLA08G0005500, ORGLA08G0005900, ORGLA08G0012100, ORGLA08G0012200, ORGLA08G0016600, ORGLA08G0018500, ORGLA08G0022000, ORGLA08G0023600, ORGLA08G0023800, ORGLA08G0024000, ORGLA08G0024100, ORGLA08G0024200, ORGLA08G0024300,
ORGLA08G0024400, ORGLA08G0027200, ORGLA08G0028300, ORGLA08G0028900, ORGLA08G0030500, ORGLA08G0031200, ORGLA08G0031600, ORGLA08G0032000, ORGLA08G0032600, ORGLA08G0033200, ORGLA08G0039800, ORGLA08G0040200, ORGLA08G0040800, ORGLA08G0040900, ORGLA08G0041900, ORGLA08G0044500, ORGLA08G0044600, ORGLA08G0045000, ORGLA08G0045900, ORGLA08G0046400, ORGLA08G0047200, ORGLA08G0053900, ORGLA08G0057300, ORGLA08G0059400, ORGLA08G0060200,
ORGLA08G0064700, ORGLA08G0064900, ORGLA08G0066200, ORGLA08G0066900, ORGLA08G0067100, ORGLA08G0067400, ORGLA08G0068500, ORGLA08G0070200, ORGLA08G0071700, ORGLA08G0071800, ORGLA08G0072700, ORGLA08G0073000, ORGLA08G0075000, ORGLA08G0075700, ORGLA08G0075900, ORGLA08G0081200, ORGLA08G0081600, ORGLA08G0082400, ORGLA08G0083800, ORGLA08G0084700, ORGLA08G0085000, ORGLA08G0088000, ORGLA08G0089500, ORGLA08G0090600, ORGLA08G0091600,
ORGLA08G0092500, ORGLA08G0094600, ORGLA08G0098600, ORGLA08G0100700, ORGLA08G0101700, ORGLA08G0101800, ORGLA08G0103000, ORGLA08G0104700, ORGLA08G0109300, ORGLA08G0111900, ORGLA08G0113600, ORGLA08G0114000, ORGLA08G0114500, ORGLA08G0118000, ORGLA08G0120200, ORGLA08G0120400, ORGLA08G0124600, ORGLA08G0126800, ORGLA08G0127600, ORGLA08G0129900, ORGLA08G0130500, ORGLA08G0130700, ORGLA08G0133400, ORGLA08G0134300, ORGLA08G0134900,
ORGLA08G0135500, ORGLA08G0135800, ORGLA08G0137300, ORGLA08G0138000, ORGLA08G0139800, ORGLA08G0140200, ORGLA08G0141000, ORGLA08G0144300, ORGLA08G0145900, ORGLA08G0146800, ORGLA08G0148500, ORGLA08G0149300, ORGLA08G0150100, ORGLA08G0153700, ORGLA08G0154100, ORGLA08G0154500, ORGLA08G0154700, ORGLA08G0154900, ORGLA08G0155600, ORGLA08G0157300, ORGLA08G0157400, ORGLA08G0157900, ORGLA08G0158700, ORGLA08G0159300, ORGLA08G0160400,
ORGLA08G0161600, ORGLA08G0161800, ORGLA08G0162000, ORGLA08G0165000, ORGLA08G0167900, ORGLA08G0168100, ORGLA08G0170400, ORGLA08G0170600, ORGLA08G0170900, ORGLA08G0171100, ORGLA08G0171300, ORGLA08G0173900, ORGLA08G0175800, ORGLA08G0176900, ORGLA08G0178000, ORGLA08G0178700, ORGLA08G0179000, ORGLA08G0179600, ORGLA08G0180800, ORGLA08G0181700, ORGLA08G0183100, ORGLA08G0183900, ORGLA08G0184800, ORGLA08G0186500, ORGLA08G0187100,
ORGLA08G0187800, ORGLA08G0189700, ORGLA08G0190400, ORGLA08G0190500, ORGLA08G0190600, ORGLA08G0190800, ORGLA08G0192600, ORGLA08G0192800, ORGLA08G0201900, ORGLA08G0202100, ORGLA08G0210200, ORGLA08G0211200, ORGLA08G0212600, ORGLA08G0216000, ORGLA08G0216200, ORGLA08G0216700, ORGLA08G0218300, ORGLA08G0218400, ORGLA08G0218600, ORGLA08G0218900, ORGLA08G0219900, ORGLA08G0220300, ORGLA08G0220600, ORGLA08G0221100, ORGLA08G0221200,
ORGLA08G0222400, ORGLA08G0223600, ORGLA08G0225500, ORGLA08G0225800, ORGLA08G0227000, ORGLA08G0227400, ORGLA08G0230800, ORGLA08G0231100, ORGLA08G0231300, ORGLA08G0232100, ORGLA08G0232300, ORGLA08G0236400, ORGLA09G0001400, ORGLA09G0003200, ORGLA09G0003500, ORGLA09G0004000, ORGLA09G0006900, ORGLA09G0008700, ORGLA09G0011100, ORGLA09G0012600, ORGLA09G0013000, ORGLA09G0013200, ORGLA09G0014400, ORGLA09G0016600, ORGLA09G0017500,
ORGLA09G0017600, ORGLA09G0021300, ORGLA09G0024800, ORGLA09G0026300, ORGLA09G0028300, ORGLA09G0029300, ORGLA09G0029700, ORGLA09G0033300, ORGLA09G0033900, ORGLA09G0034000, ORGLA09G0034700, ORGLA09G0035400, ORGLA09G0040700, ORGLA09G0041800, ORGLA09G0054300, ORGLA09G0054900, ORGLA09G0055700, ORGLA09G0057700, ORGLA09G0057800, ORGLA09G0059100, ORGLA09G0059200, ORGLA09G0060600, ORGLA09G0063600, ORGLA09G0068400, ORGLA09G0074600,
ORGLA09G0076200, ORGLA09G0076700, ORGLA09G0077200, ORGLA09G0078100, ORGLA09G0079300, ORGLA09G0080200, ORGLA09G0084600, ORGLA09G0085500, ORGLA09G0087600, ORGLA09G0088300, ORGLA09G0091200, ORGLA09G0093700, ORGLA09G0095100, ORGLA09G0098200, ORGLA09G0100200, ORGLA09G0102600, ORGLA09G0103700, ORGLA09G0104400, ORGLA09G0104500, ORGLA09G0107000, ORGLA09G0108700, ORGLA09G0108800, ORGLA09G0109000, ORGLA09G0109200, ORGLA09G0111400,
ORGLA09G0111700, ORGLA09G0112900, ORGLA09G0115100, ORGLA09G0115200, ORGLA09G0115800, ORGLA09G0116700, ORGLA09G0117300, ORGLA09G0119600, ORGLA09G0121000, ORGLA09G0122400, ORGLA09G0123300, ORGLA09G0123700, ORGLA09G0124700, ORGLA09G0124800, ORGLA09G0126200, ORGLA09G0128800, ORGLA09G0129200, ORGLA09G0130000, ORGLA09G0130100, ORGLA09G0130300, ORGLA09G0132500, ORGLA09G0132700, ORGLA09G0133800, ORGLA09G0133900, ORGLA09G0134400,
ORGLA09G0135700, ORGLA09G0135800, ORGLA09G0136100, ORGLA09G0136900, ORGLA09G0137000, ORGLA09G0137500, ORGLA09G0138300, ORGLA09G0138400, ORGLA09G0139000, ORGLA09G0139600, ORGLA09G0141900, ORGLA09G0142300, ORGLA09G0142800, ORGLA09G0144800, ORGLA09G0145400, ORGLA09G0149900, ORGLA09G0154300, ORGLA09G0156000, ORGLA09G0157100, ORGLA09G0157700, ORGLA09G0159900, ORGLA09G0162100, ORGLA09G0162800, ORGLA09G0167900, ORGLA09G0168800,
ORGLA09G0169600, ORGLA09G0170300, ORGLA09G0170900, ORGLA09G0172000, ORGLA09G0173700, ORGLA09G0184300, ORGLA10G0001700, ORGLA10G0005500, ORGLA10G0008600, ORGLA10G0011900, ORGLA10G0018600, ORGLA10G0023100, ORGLA10G0026000, ORGLA10G0027300, ORGLA10G0028200, ORGLA10G0030000, ORGLA10G0030300, ORGLA10G0033100, ORGLA10G0037300, ORGLA10G0040600, ORGLA10G0040900, ORGLA10G0041900, ORGLA10G0046400, ORGLA10G0047300, ORGLA10G0047500,
ORGLA10G0047700, ORGLA10G0049500, ORGLA10G0052400, ORGLA10G0055600, ORGLA10G0064800, ORGLA10G0067100, ORGLA10G0072700, ORGLA10G0078900, ORGLA10G0080500, ORGLA10G0081900, ORGLA10G0082200, ORGLA10G0082800, ORGLA10G0083100, ORGLA10G0083900, ORGLA10G0085300, ORGLA10G0087500, ORGLA10G0088000, ORGLA10G0090300, ORGLA10G0094500, ORGLA10G0095200, ORGLA10G0098100, ORGLA10G0098400, ORGLA10G0099800, ORGLA10G0100500, ORGLA10G0102700,
ORGLA10G0107100, ORGLA10G0107300, ORGLA10G0107400, ORGLA10G0112100, ORGLA10G0112400, ORGLA10G0112600, ORGLA10G0113400, ORGLA10G0113500, ORGLA10G0114300, ORGLA10G0115500, ORGLA10G0115700, ORGLA10G0118900, ORGLA10G0119000, ORGLA10G0120000, ORGLA10G0120100, ORGLA10G0120200, ORGLA10G0124100, ORGLA10G0125100, ORGLA10G0125700, ORGLA10G0126200, ORGLA10G0128300, ORGLA10G0129900, ORGLA10G0130100, ORGLA10G0130200, ORGLA10G0131100,
ORGLA10G0131400, ORGLA10G0132500, ORGLA10G0132600, ORGLA10G0133100, ORGLA10G0133500, ORGLA10G0135900, ORGLA10G0136300, ORGLA10G0136700, ORGLA10G0137400, ORGLA10G0138900, ORGLA10G0139000, ORGLA10G0140800, ORGLA10G0141000, ORGLA10G0141400, ORGLA10G0141800, ORGLA10G0143700, ORGLA10G0143800, ORGLA10G0143900, ORGLA10G0144200, ORGLA10G0146500, ORGLA10G0146700, ORGLA10G0146800, ORGLA10G0146900, ORGLA10G0149900, ORGLA10G0150300,
ORGLA10G0150700, ORGLA10G0150800, ORGLA10G0152000, ORGLA10G0161700, ORGLA10G0165400, ORGLA11G0001600, ORGLA11G0004500, ORGLA11G0004600, ORGLA11G0005800, ORGLA11G0006100, ORGLA11G0011800, ORGLA11G0012700, ORGLA11G0014300, ORGLA11G0015100, ORGLA11G0015900, ORGLA11G0017000, ORGLA11G0019200, ORGLA11G0020400, ORGLA11G0022000, ORGLA11G0022400, ORGLA11G0023200, ORGLA11G0027900, ORGLA11G0028200, ORGLA11G0028700, ORGLA11G0029100,
ORGLA11G0030600, ORGLA11G0033000, ORGLA11G0033100, ORGLA11G0034000, ORGLA11G0035000, ORGLA11G0040500, ORGLA11G0041300, ORGLA11G0041600, ORGLA11G0042400, ORGLA11G0044700, ORGLA11G0045700, ORGLA11G0048000, ORGLA11G0052200, ORGLA11G0052800, ORGLA11G0056000, ORGLA11G0057200, ORGLA11G0058900, ORGLA11G0063800, ORGLA11G0064000, ORGLA11G0064700, ORGLA11G0065500, ORGLA11G0068500, ORGLA11G0068900, ORGLA11G0073200, ORGLA11G0073400,
ORGLA11G0081000, ORGLA11G0088800, ORGLA11G0094300, ORGLA11G0095700, ORGLA11G0097700, ORGLA11G0107900, ORGLA11G0108600, ORGLA11G0113500, ORGLA11G0114600, ORGLA11G0116300, ORGLA11G0117400, ORGLA11G0117500, ORGLA11G0121700, ORGLA11G0124900, ORGLA11G0125000, ORGLA11G0128700, ORGLA11G0130200, ORGLA11G0130900, ORGLA11G0132700, ORGLA11G0133000, ORGLA11G0134500, ORGLA11G0134600, ORGLA11G0134800, ORGLA11G0135200, ORGLA11G0136300,
ORGLA11G0136700, ORGLA11G0146400, ORGLA11G0146700, ORGLA11G0148300, ORGLA11G0150200, ORGLA11G0150300, ORGLA11G0150400, ORGLA11G0150600, ORGLA11G0151200, ORGLA11G0151500, ORGLA11G0152300, ORGLA11G0153800, ORGLA11G0158400, ORGLA11G0164500, ORGLA11G0164700, ORGLA11G0166400, ORGLA11G0168900, ORGLA11G0169100, ORGLA11G0169300, ORGLA11G0178000, ORGLA11G0181000, ORGLA11G0184900, ORGLA11G0186800, ORGLA11G0188200, ORGLA11G0189800,
ORGLA11G0190100, ORGLA11G0197200, ORGLA11G0198500, ORGLA11G0202500, ORGLA11G0203700, ORGLA11G0212100, ORGLA11G0213500, ORGLA11G0213700, ORGLA11G0214900, ORGLA11G0221400, ORGLA11G0221500, ORGLA11G0221700, ORGLA12G0000200, ORGLA12G0000300, ORGLA12G0000400, ORGLA12G0001500, ORGLA12G0003100, ORGLA12G0003500, ORGLA12G0008200, ORGLA12G0008300, ORGLA12G0008500, ORGLA12G0011800, ORGLA12G0012600, ORGLA12G0016400, ORGLA12G0017600,
ORGLA12G0020500, ORGLA12G0020800, ORGLA12G0026000, ORGLA12G0028500, ORGLA12G0028800, ORGLA12G0030100, ORGLA12G0031400, ORGLA12G0032800, ORGLA12G0033900, ORGLA12G0037700, ORGLA12G0038600, ORGLA12G0039100, ORGLA12G0039200, ORGLA12G0039600, ORGLA12G0039900, ORGLA12G0040400, ORGLA12G0040700, ORGLA12G0041300, ORGLA12G0044500, ORGLA12G0044600, ORGLA12G0046500, ORGLA12G0047000, ORGLA12G0047100, ORGLA12G0047600, ORGLA12G0047700,
ORGLA12G0050500, ORGLA12G0051500, ORGLA12G0055100, ORGLA12G0056200, ORGLA12G0056900, ORGLA12G0057100, ORGLA12G0060200, ORGLA12G0065600, ORGLA12G0068300, ORGLA12G0071700, ORGLA12G0074500, ORGLA12G0075000, ORGLA12G0076000, ORGLA12G0077700, ORGLA12G0082400, ORGLA12G0083900, ORGLA12G0085800, ORGLA12G0086500, ORGLA12G0086800, ORGLA12G0096300, ORGLA12G0101200, ORGLA12G0109100, ORGLA12G0109400, ORGLA12G0110600, ORGLA12G0113000,
ORGLA12G0113600, ORGLA12G0114300, ORGLA12G0114400, ORGLA12G0115400, ORGLA12G0115700, ORGLA12G0116300, ORGLA12G0116800, ORGLA12G0116900, ORGLA12G0117600, ORGLA12G0120300, ORGLA12G0120700, ORGLA12G0121000, ORGLA12G0121100, ORGLA12G0122600, ORGLA12G0123100, ORGLA12G0124300, ORGLA12G0126000, ORGLA12G0128100, ORGLA12G0129700, ORGLA12G0132700, ORGLA12G0133800, ORGLA12G0134100, ORGLA12G0135800, ORGLA12G0135900, ORGLA12G0136500,
ORGLA12G0137500, ORGLA12G0138000, ORGLA12G0138600, ORGLA12G0138800, ORGLA12G0139800, ORGLA12G0141000, ORGLA12G0141800, ORGLA12G0141900, ORGLA12G0144000, ORGLA12G0144100, ORGLA12G0144600, ORGLA12G0146700, ORGLA12G0148100, ORGLA12G0148300, ORGLA12G0148500, ORGLA12G0148800, ORGLA12G0150500, ORGLA12G0150700, ORGLA12G0152800, ORGLA12G0153600, ORGLA12G0154700, ORGLA12G0155900, ORGLA12G0156400, ORGLA12G0156900, ORGLA12G0157400,
ORGLA12G0157900, ORGLA12G0158900, ORGLA12G0159500, ORGLA12G0160200, ORGLA12G0160900, ORGLA12G0161100, ORGLA12G0161400, ORGLA12G0161500, ORGLA12G0163200, ORGLA12G0164200, ORGLA12G0166400, ORGLA12G0170700, ORGLA12G0172500, ORGLA12G0173500, ORGLA12G0173700, ORGLA12G0174800, ORGLA12G0175400, ORGLA12G0178100, ORGLA12G0190800, ORGLA12G0190900, ORGLA12G0196400, ORGLA12G0197200, ORGLA12G0197900, ORGLA12G0199700, ORGLA12G0201700,
ORGLA12G0202200, ORGLA12G0203000, ORGLA12G0203600, ORGLA12G0205900, TOP6A
